A KEGG organism pathway
Organism: Synechococcus sp. CB0101 (Prokaryotes > Bacteria > Cyanobacteriota > Synechococcus)
Projected from a reference pathway through KEGG orthologs, so not all of it need apply to this organism.

## Reactions
* UDP-alpha-D-galactose <=> UDP-glucose. UDP-glucose <=> UDP-alpha-D-galactose (R00291, EC 5.1.3.2). Catalysed by UDP-glucose 4-epimerase: galE (CB0101_05390), CB0101_05405, galE (CB0101_09435).
* alpha-D-Glucose <=> alpha-D-Glucose 6-phosphate. ATP + alpha-D-Glucose <=> ADP + alpha-D-Glucose 6-phosphate (R01786, EC 2.7.1.2). Catalysed by glucokinase: glk (CB0101_03815); glucokinase: CB0101_03870.
* D-Glucose 1-phosphate <=> UDP-glucose. UTP + D-Glucose 1-phosphate <=> Diphosphate + UDP-glucose (R00289, EC 2.7.7.9). Catalysed by UTP---glucose-1-phosphate uridylyltransferase: CB0101_14730.
* D-Glucose 1-phosphate <=> alpha-D-Glucose 6-phosphate (R00959, EC 5.4.2.2). Catalysed by phosphoglucomutase: CB0101_14295.

## Compounds on the reference map, across all species
UDP-glucose; D-Glucose; UDP-alpha-D-galactose; D-Fructose 6-phosphate; Sucrose; D-Fructose; D-Glucose 1-phosphate; Glycerone phosphate; Glycerol; D-Glyceraldehyde 3-phosphate; D-Galactose; myo-Inositol; D-Mannose; Lactose; alpha-D-Glucose; alpha-D-Galactose 1-phosphate; Raffinose; D-Glyceraldehyde; alpha-D-Glucose 6-phosphate; D-Sorbitol; D-Tagatose; D-Galactonate; alpha-D-Galactose; D-Tagatose 6-phosphate; D-Galactose 6-phosphate; N-Acetyl-D-galactosamine; 2-Dehydro-3-deoxy-D-galactonate; alpha-D-Galactosyl-(1->3)-1D-myo-inositol; 2-Dehydro-3-deoxy-6-phospho-D-galactonate; Stachyose; Galactitol; D-Galactosamine; D-Galactono-1,5-lactone; D-Galactono-1,4-lactone; UDP-alpha-D-galactofuranose; D-Tagatose 1,6-bisphosphate; Lactose 6'-phosphate; Melibiitol; Epimelibiose; 3-beta-D-Galactosyl-sn-glycerol; Melibiose; D-Gal alpha 1->6D-Gal alpha 1->6D-Glucose; Galactan; Galactitol 1-phosphate; N-Acetyl-D-galactosamine 6-phosphate; D-Galactosamine 6-phosphate

This pathway is Galactose metabolism - Synechococcus sp. CB0101.
KEGG pathway sync00052
Class: Metabolism > Carbohydrate metabolism

## Related pathways
* Glycolysis / Gluconeogenesis; Pentose phosphate pathway; Pentose and glucuronate interconversions; Fructose and mannose metabolism; Amino sugar and nucleotide sugar metabolism
